AGORA2 Rhodococcus equi 103S: NAD metabolism
Organism: Rhodococcus equi 103S
20 reactions and 27 genes.

1. L-aspartate oxidase, EC 1.4.3.16
   L-aspartate + H2O + O2 -> Hydrogen peroxide + Ammonium + Oxaloacetate  (cytosol)
   Genes: (WP_013416302.1 or REQ_RS13210) or WP_022593213.1

2. L-aspartate oxidase, EC 1.4.3.16
   L-aspartate + Fumarate -> H+ + Iminoaspartate + Succinate  (cytosol)

3. quinolinate synthase, EC 4.1.99.-
   Dihydroxyacetone phosphate + Iminoaspartate -> 2 H2O + phosphate + quinolinate(2-)  (cytosol)
   Genes: 685727.3.2694.peg

4. Nicotinate-Nucleotide Diphosphorylase (Carboxylating), EC 2.4.2.19
   2 H+ + 5-Phospho-alpha-D-ribose 1-diphosphate + quinolinate(2-) -> CO2 + Nicotinate D-ribonucleotide + Diphosphate  (cytosol)
   Genes: 685727.3.2692.peg

5. Nicotinate-Nucleotide Adenylyltransferase, EC 2.7.7.1, 2.7.7.18
   ATP + H+ + Nicotinate D-ribonucleotide -> Deamino-NAD+ + Diphosphate  (cytosol)
   Genes: 685727.3.2964.peg

6. NAD synthase (nh3), EC 6.3.1.5, 6.3.5.1
   ATP + Deamino-NAD+ + Ammonium -> AMP + H+ + NAD+ + Diphosphate  (cytosol)
   Genes: 685727.3.3215.peg

7. Nicotinate-nucleotide dimethylbenzimidazole phosphoribosyltransferase, EC 2.4.2.21
   5,6-Dimethylbenzimidazole + Nicotinate D-ribonucleotide -> N1-(5-Phospho-alpha-D-ribosyl)-5,6-dimethylbenzimidazole + H+ + Nicotinate  (cytosol)
   Genes: REQ_RS13890 or WP_041674300.1

8. NAPRTase, EC 2.4.2.11
   H+ + Nicotinate + 5-Phospho-alpha-D-ribose 1-diphosphate -> Nicotinate D-ribonucleotide + Diphosphate  (cytosol)
   Genes: WP_041674130.1 or REQ_RS08730

9. Nicotinate D-Ribonucleotide Phosphohydrolase, EC 3.1.3.-, 3.1.3.5
   H2O + Nicotinate D-ribonucleotide -> Nicotinate D-ribonucleoside + phosphate  (cytosol)
   Genes: REQ_RS01290

10. nucleotide phosphatase, EC 2.4.2.1
   H+ + Nicotinate + alpha-D-Ribose 1-phosphate <-> Nicotinate D-ribonucleoside + phosphate  (cytosol)
   Genes: REQ_RS16770 or WP_022597207.1

11. L-aspartate oxidase, EC 1.4.3.16
   L-aspartate + O2 -> Hydrogen peroxide + H+ + Iminoaspartate  (cytosol)
   Genes: 685727.3.2693.peg

12. NAD Kinase, EC 2.7.1.23
   ATP + NAD+ -> ADP + H+ + NADP+  (cytosol)
   Genes: WP_005512969.1 or REQ_RS12095

13. NAD kinase (dTTP), EC 2.7.1.23
   dTTP + NAD+ -> dTDP + H+ + NADP+  (cytosol)
   Genes: WP_005512969.1 or REQ_RS12095

14. NADP phosphatase, EC 3.1.3.-, 3.1.3.1, 3.1.3.2
   H2O + NADP+ -> NAD+ + phosphate  (cytosol)
   Genes: WP_013414822.1

15. nicotinamide-nucleotide adenylyltransferase, EC 2.7.7.1, 2.7.7.18
   ATP + H+ + NMN -> NAD+ + Diphosphate  (cytosol)
   Genes: REQ_RS08150 or REQ_RS14545

16. NMN phosphatase, EC 3.1.3.2
   ADP + H+ + NMN -> ATP + N-Ribosylnicotinamide  (cytosol)
   Genes: REQ_RS08150 or REQ_RS09415

17. Purine-Nucleoside Phosphorylase, EC 2.4.2.-, 2.4.2.1
   phosphate + N-Ribosylnicotinamide <-> H+ + Nicotinamide + alpha-D-Ribose 1-phosphate  (cytosol)
   Genes: REQ_RS16770 or WP_022597207.1

18. nicotinamidase, EC 3.5.1.19
   H2O + Nicotinamide -> Nicotinate + Ammonium  (cytosol)
   Genes: REQ_RS12400 or REQ_RS08725

19. NAD(P) transhydrogenase (B-specific), EC 1.6.1.1
   NAD+ + NADPH <-> NADH + NADP+  (cytosol)
   Genes: (REQ_RS08245 or REQ_RS08250) or (REQ_RS08255 or WP_013415590.1)

20. NAD(P) transhydrogenase, EC 1.6.1.1
   2 H+ [extracellular space] + NADH [cytosol] + NADP+ [cytosol] -> 2 H+ [cytosol] + NAD+ [cytosol] + NADPH [cytosol]
   Genes: (REQ_RS08250 or REQ_RS08245) and (WP_013415590.1 or REQ_RS08255)

Genes: WP_013416302.1, REQ_RS13210, WP_022593213.1, 685727.3.2693.peg, WP_005512969.1, REQ_RS12095, WP_013414822.1, 685727.3.3215.peg, WP_041674130.1, REQ_RS08730, REQ_RS08150, REQ_RS14545, REQ_RS09415, REQ_RS12400, REQ_RS08725, 685727.3.2964.peg, REQ_RS13890, WP_041674300.1, 685727.3.2692.peg, REQ_RS16770, WP_022597207.1, REQ_RS01290, 685727.3.2694.peg, REQ_RS08245, REQ_RS08250, REQ_RS08255, WP_013415590.1